C1-metabolism > dihydropteridine diphosphokinase
Physcomitrium patens, MapMan bin assignment (MapMan 3, cosmoss V1.6)

Identifier: 25.3
Parent bin: C1-metabolism

Genes assigned to this bin (2):
- Pp1s54_48V6.1
- Pp1s54_48V6.2
